Tyrosine metabolism - Flavobacterium enshiense
KEGG pathway feh00350
Organism: Flavobacterium enshiense (Prokaryotes > Bacteria > Bacteroidota > Flavobacterium)
The steps and any description are KEGG's general ones. This genome's genes are matched to them by orthology.
Class: Metabolism > Amino acid metabolism

## Tyrosine degradation, tyrosine => homogentisate (module M00044, partly present)
1. L-Tyrosine <=> 3-(4-Hydroxyphenyl)pyruvate. L-Tyrosine + 2-Oxoglutarate <=> 3-(4-Hydroxyphenyl)pyruvate + L-Glutamate (R00734, EC 2.6.1.1, 2.6.1.9). Catalysed by aspartate aminotransferase: LZF87_01215, LZF87_08040; histidinol-phosphate aminotransferase: hisC (LZF87_10570).
2. 3-(4-Hydroxyphenyl)pyruvate => Homogentisate. 3-(4-Hydroxyphenyl)pyruvate + Oxygen <=> Homogentisate + CO2 (R02521, EC 1.13.11.27). Catalysed by 4-hydroxyphenylpyruvate dioxygenase: hppD (LZF87_02665).
3. Homogentisate => 4-Maleylacetoacetate. Homogentisate + Oxygen <=> 4-Maleylacetoacetate (R02519, EC 1.13.11.5). Catalysed by homogentisate 1,2-dioxygenase: LZF87_02670.
4. 4-Maleylacetoacetate => 4-Fumarylacetoacetate. Reaction R03181. No gene is listed for this step.
5. 4-Fumarylacetoacetate => Acetoacetate + Fumarate. Acetoacetate + Fumarate <=> 4-Fumarylacetoacetate + H2O (R01364, EC 3.7.1.2). Catalysed by fumarylacetoacetase: fahA (LZF87_12085).

## Further reactions
- 2,5-Dihydroxybenzoate => Maleylpyruvate. 2,5-Dihydroxybenzoate + Oxygen <=> Maleylpyruvate (R02656, EC 1.13.11.4). Catalysed by gentisate 1,2-dioxygenase: LZF87_10415.
- Succinate semialdehyde => Succinate. Succinate semialdehyde + NAD+ + H2O <=> Succinate + NADH + H+ (R00713, EC 1.2.1.16). Catalysed by succinate-semialdehyde dehydrogenase / glutarate-semialdehyde dehydrogenase: LZF87_02620.
- Succinate semialdehyde => Succinate. Succinate semialdehyde + NADP+ + H2O <=> Succinate + NADPH + H+ (R00714, EC 1.2.1.16, 1.2.1.79). Catalysed by succinate-semialdehyde dehydrogenase / glutarate-semialdehyde dehydrogenase: LZF87_02620.
